Carbohydrate-active enzymes of one genome, by CAZy family (locus or protein name [GenBank protein]).
Glycoside Hydrolases (GH) in 8 proteins; GlycosylTransferases (GT) in 8 proteins; Carbohydrate Esterases (CE) in 1 proteins; Carbohydrate-Binding Modules (CBM) in 3 proteins

GH3
  FIS74_00623 (BglX) [CAP3200521.1]
  FIS74_00002 [CAP3163444.1]
GH23
  FIS74_00257 (MltE) [CAP3178855.1]
GH63
  FIS74_00374 (TreA) [CAP3186535.1]
GH77
  FIS74_00161 [CAP3172797.1]
GHnc
  FIS74_00741 (RlpA) [CAP3207261.1]
  FIS74_00527 [CAP3194900.1]
  FIS74_00715 (MltG) [CAP3205831.1]
GT2
  FIS74_00571 (WcaA) [CAP3197526.1]
  FIS74_00189 (LapB) [CAP3174735.1]
GT4
  FIS74_00451 (RfaB) [CAP3190887.1]
GT28
  FIS74_00773 (MurG) [CAP3208774.1]
GT51
  FIS74_00738 (MrcA) [CAP3207090.1]
GT119
  FIS74_00725 (RodA) [CAP3206338.1]
  FIS74_00300 (FtsW) [CAP3181558.1]
GTnc
  FIS74_00670 [CAP3203071.1]
CE9
  FIS74_00146 (NagA) [CAP3171971.1]
CBM50
  FIS74_00768 (NlpD) [CAP3208392.1]
CBM50+CBM50
  FIS74_00260 (LysM) [CAP3179159.1]
CBM50+CBM50+CBM50+CBM50+CBM50
  FIS74_00629 (LysM) [CAP3200902.1]

The entry described above is Borreliella burgdorferi K17.